Organism: Glycine max
Source: PlantRegMap
Method: promoter scan with the factor's binding motif, no further support

Genes with the motif in their promoter (924):
Glyma.11G219800 Glyma.08G056700 Glyma.09G119800 Glyma.18G091800 Glyma.18G221600 Glyma.05G089300 Glyma.02G024400 Glyma.17G184500 Glyma.15G058800 Glyma.17G191800 Glyma.14G042000 Glyma.U037200 Glyma.03G146700 Glyma.01G117400 Glyma.13G112200 Glyma.09G004900 Glyma.01G102600 Glyma.03G146200 Glyma.15G264200 Glyma.06G154200 Glyma.06G057600 Glyma.18G213700 Glyma.05G033300 Glyma.17G189500 Glyma.18G125800
Glyma.09G176600 Glyma.03G112000 Glyma.04G016100 Glyma.17G206300 Glyma.09G237300 Glyma.18G215800 Glyma.20G181900 Glyma.17G136500 Glyma.10G242400 Glyma.12G101600 Glyma.02G304800 Glyma.15G071200 Glyma.19G064800 Glyma.08G015600 Glyma.11G076500 Glyma.15G126800 Glyma.06G324000 Glyma.13G259300 Glyma.11G176700 Glyma.20G150800 Glyma.13G161000 Glyma.04G167600 Glyma.19G178600 Glyma.03G020500 Glyma.20G196900
Glyma.20G146400 Glyma.09G015100 Glyma.09G036500 Glyma.14G195900 Glyma.18G290100 Glyma.18G260800 Glyma.17G249400 Glyma.11G177500 Glyma.08G350700 Glyma.09G179600 Glyma.08G275900 Glyma.19G184300 Glyma.03G064200 Glyma.09G150300 Glyma.19G183600 Glyma.05G101600 Glyma.18G043300 Glyma.03G043000 Glyma.09G149900 Glyma.18G220600 Glyma.13G012800 Glyma.02G167900 Glyma.06G174800 Glyma.02G286400 Glyma.13G204200
Glyma.07G184100 Glyma.20G069300 Glyma.12G235100 Glyma.06G069300 Glyma.08G361600 Glyma.06G311700 Glyma.20G038600 Glyma.06G246500 Glyma.09G283200 Glyma.08G110700 Glyma.18G092400 Glyma.01G207200 Glyma.01G159800 Glyma.11G146300 Glyma.17G067300 Glyma.17G012500 Glyma.13G061800 Glyma.03G027500 Glyma.19G143700 Glyma.04G020900 Glyma.10G015800 Glyma.12G152500 Glyma.07G053500 Glyma.01G011500 Glyma.16G108200
Glyma.11G077200 Glyma.08G039200 Glyma.04G196100 Glyma.18G171900 Glyma.09G130400 Glyma.11G006900 Glyma.18G235000 Glyma.10G190800 Glyma.16G093800 Glyma.10G126800 Glyma.13G185700 Glyma.13G074500 Glyma.06G302400 Glyma.02G282000 Glyma.09G104900 Glyma.20G241700 Glyma.05G066300 Glyma.03G137100 Glyma.09G233900 Glyma.20G072100 Glyma.20G007400 Glyma.18G295600 Glyma.16G013000 Glyma.05G157500 Glyma.03G148100
Glyma.09G086300 Glyma.03G045300 Glyma.17G175100 Glyma.02G019200 Glyma.01G080200 Glyma.11G067300 Glyma.05G013500 Glyma.05G001300 Glyma.10G072200 Glyma.13G224100 Glyma.07G224500 Glyma.05G215500 Glyma.06G015600 Glyma.05G061200 Glyma.12G108700 Glyma.04G005600 Glyma.16G132600 Glyma.10G220000 Glyma.18G018900 Glyma.16G181300 Glyma.09G246700 Glyma.18G279900 Glyma.01G116000 Glyma.17G165700 Glyma.12G054000
Glyma.06G308800 Glyma.02G055200 Glyma.09G039800 Glyma.10G032600 Glyma.11G080700 Glyma.08G317300 Glyma.20G206800 Glyma.15G043600 Glyma.16G123700 Glyma.03G221200 Glyma.20G238000 Glyma.11G163800 Glyma.12G056900 Glyma.12G114800 Glyma.15G046400 Glyma.10G131400 Glyma.02G048500 Glyma.04G073900 Glyma.04G236100 Glyma.15G037600 Glyma.06G133000 Glyma.01G166200 Glyma.12G142400 Glyma.14G038100 Glyma.13G137600
Glyma.09G133300 Glyma.18G057100 Glyma.U045200 Glyma.04G000200 Glyma.05G027700 Glyma.17G107900 Glyma.05G231900 Glyma.01G244500 Glyma.01G147000 Glyma.20G057000 Glyma.05G008300 Glyma.18G076900 Glyma.05G137700 Glyma.09G028400 Glyma.13G322500 Glyma.11G110200 Glyma.16G085900 Glyma.19G251500 Glyma.19G086800 Glyma.04G238400 Glyma.17G142800 Glyma.20G189600 Glyma.12G127200 Glyma.06G166600 Glyma.19G030500
Glyma.13G015500 Glyma.15G105900 Glyma.18G189400 Glyma.02G100100 Glyma.08G251900 Glyma.09G112800 Glyma.15G198900 Glyma.19G045200 Glyma.02G157200 Glyma.17G222700 Glyma.11G236800 Glyma.13G268100 Glyma.16G048800 Glyma.10G017900 Glyma.07G185500 Glyma.20G236600 Glyma.04G190700 Glyma.19G241900 Glyma.01G046200 Glyma.20G236100 Glyma.08G024300 Glyma.12G104700 Glyma.06G290600 Glyma.20G127300 Glyma.06G023200
Glyma.06G023500 Glyma.08G331900 Glyma.17G155700 Glyma.10G242500 Glyma.03G012300 Glyma.08G277500 Glyma.14G173500 Glyma.16G201300 Glyma.12G049500 Glyma.16G197300 Glyma.16G049300 Glyma.16G019900 Glyma.06G044200 Glyma.20G076000 Glyma.16G173700 Glyma.11G002500 Glyma.06G216100 Glyma.03G044000 Glyma.02G302100 Glyma.12G085400 Glyma.09G057700 Glyma.02G271900 Glyma.19G120800 Glyma.03G139900 Glyma.10G150400
Glyma.05G072700 Glyma.15G196600 Glyma.13G055500 Glyma.06G226300 Glyma.09G079300 Glyma.20G139000 Glyma.12G237100 Glyma.17G144600 Glyma.17G150800 Glyma.08G247200 Glyma.16G018200 Glyma.03G044500 Glyma.07G228500 Glyma.01G043000 Glyma.09G028700 Glyma.19G102800 Glyma.09G237100 Glyma.03G185800 Glyma.01G103900 Glyma.14G180200 Glyma.05G092700 Glyma.08G367500 Glyma.04G110000 Glyma.14G052500 Glyma.07G041000
Glyma.18G096800 Glyma.15G189600 Glyma.09G236300 Glyma.11G209600 Glyma.06G114400 Glyma.08G029800 Glyma.15G206200 Glyma.14G162300 Glyma.18G069100 Glyma.10G020100 Glyma.04G229900 Glyma.06G061800 Glyma.11G118000 Glyma.19G121600 Glyma.09G042500 Glyma.14G214100 Glyma.10G068500 Glyma.15G177600 Glyma.03G254200 Glyma.20G210300 Glyma.20G158200 Glyma.12G187800 Glyma.08G064700 Glyma.08G269700 Glyma.02G235700
Glyma.04G253500 Glyma.03G171700 Glyma.15G130400 Glyma.10G094500 Glyma.18G154700 Glyma.18G265900 Glyma.07G044900 Glyma.17G210500 Glyma.06G188500 Glyma.18G299300 Glyma.10G209800 Glyma.05G239700 Glyma.02G222300 Glyma.07G087400 Glyma.03G078100 Glyma.02G139300 Glyma.03G111400 Glyma.01G235000 Glyma.07G014600 Glyma.07G150700 Glyma.07G037200 Glyma.09G189500 Glyma.02G229500 Glyma.15G143200 Glyma.19G161700
Glyma.13G057100 Glyma.20G128000 Glyma.09G236500 Glyma.08G312800 Glyma.02G096800 Glyma.05G205100 Glyma.19G002000 Glyma.15G264300 Glyma.03G061000 Glyma.18G294700 Glyma.02G297100 Glyma.13G015700 Glyma.11G199400 Glyma.03G249900 Glyma.04G196900 Glyma.13G221000 Glyma.07G129900 Glyma.10G065000 Glyma.07G145200 Glyma.08G138800 Glyma.10G185500 Glyma.11G107100 Glyma.U043500 Glyma.04G184600 Glyma.16G106000
Glyma.16G160400 Glyma.04G159800 Glyma.06G075800 Glyma.18G032400 Glyma.07G125900 Glyma.03G004700 Glyma.13G255800 Glyma.11G095200 Glyma.18G188600 Glyma.07G259600 Glyma.13G015000 Glyma.U003900 Glyma.17G234200 Glyma.02G113400 Glyma.08G109500 Glyma.19G100400 Glyma.10G013300 Glyma.20G036300 Glyma.03G034100 Glyma.16G216800 Glyma.16G166600 Glyma.01G175100 Glyma.10G081300 Glyma.13G187400 Glyma.19G002400
Glyma.12G153300 Glyma.02G246600 Glyma.04G071700 Glyma.20G024900 Glyma.18G235600 Glyma.14G005700 Glyma.01G239600 Glyma.16G100100 Glyma.14G191500 Glyma.19G159300 Glyma.04G012300 Glyma.02G115600 Glyma.16G081200 Glyma.08G177800 Glyma.10G074100 Glyma.09G257300 Glyma.01G066300 Glyma.08G092700 Glyma.04G193300 Glyma.07G196300 Glyma.01G203100 Glyma.10G292200 Glyma.02G125700 Glyma.02G171700 Glyma.15G099000
Glyma.10G218900 Glyma.10G241100 Glyma.17G049900 Glyma.10G173800 Glyma.06G299700 Glyma.18G150500 Glyma.13G279900 Glyma.10G236300 Glyma.20G062700 Glyma.01G066000 Glyma.13G173300 Glyma.02G089000 Glyma.16G198700 Glyma.05G004000 Glyma.13G368800 Glyma.19G026500 Glyma.18G023300 Glyma.12G108800 Glyma.12G202500 Glyma.07G082400 Glyma.20G129000 Glyma.04G218600 Glyma.06G136900 Glyma.19G009600 Glyma.03G246900
Glyma.10G237200 Glyma.16G123800 Glyma.15G190100 Glyma.02G133900 Glyma.14G053300 Glyma.13G229900 Glyma.05G211800 Glyma.02G109700 Glyma.03G191500 Glyma.17G047500 Glyma.19G244500 Glyma.19G050600 Glyma.08G109200 Glyma.01G003100 Glyma.02G070000 Glyma.16G201800 Glyma.07G001200 Glyma.08G326100 Glyma.06G164600 Glyma.13G013000 Glyma.12G222400 Glyma.10G176400 Glyma.18G051400 Glyma.03G038500 Glyma.06G082600
Glyma.07G138800 Glyma.11G036600 Glyma.03G103500 Glyma.14G192500 Glyma.03G121900 Glyma.08G195500 Glyma.01G144300 Glyma.18G012100 Glyma.19G016700 Glyma.13G138200 Glyma.16G192100 Glyma.11G185500 Glyma.11G252100 Glyma.02G116600 Glyma.20G165900 Glyma.12G217600 Glyma.03G047000 Glyma.01G106000 Glyma.06G147200 Glyma.19G198200 Glyma.05G226000 Glyma.15G117100 Glyma.13G080700 Glyma.03G129300 Glyma.10G007600
Glyma.13G344800 Glyma.20G241500 Glyma.09G038200 Glyma.06G160500 Glyma.14G062800 Glyma.13G023800 Glyma.13G369400 Glyma.13G080600 Glyma.19G081900 Glyma.05G227700 Glyma.13G273500 Glyma.10G243400 Glyma.14G042800 Glyma.13G336700 Glyma.10G128000 Glyma.15G034800 Glyma.16G057800 Glyma.12G142300 Glyma.16G033900 Glyma.06G044100 Glyma.05G086300 Glyma.02G017500 Glyma.03G034500 Glyma.04G033400 Glyma.U029200
Glyma.19G149500 Glyma.09G134500 Glyma.17G064300 Glyma.11G132500 Glyma.04G181000 Glyma.08G022200 Glyma.11G122700 Glyma.03G043600 Glyma.05G098400 Glyma.19G191500 Glyma.16G199700 Glyma.02G261500 Glyma.05G186100 Glyma.16G014100 Glyma.11G157700 Glyma.03G111000 Glyma.15G122900 Glyma.01G105800 Glyma.09G119300 Glyma.09G217200 Glyma.04G102000 Glyma.04G250700 Glyma.08G019500 Glyma.09G254900 Glyma.U002700
Glyma.17G195600 Glyma.06G158900 Glyma.15G020800 Glyma.13G364300 Glyma.13G009600 Glyma.19G154500 Glyma.09G086400 Glyma.16G032800 Glyma.10G035300 Glyma.20G198800 Glyma.17G078100 Glyma.01G135800 Glyma.11G190500 Glyma.05G176400 Glyma.10G208800 Glyma.01G011600 Glyma.16G116600 Glyma.13G044000 Glyma.10G167500 Glyma.01G106900 Glyma.13G173600 Glyma.03G092700 Glyma.15G257400 Glyma.04G157400 Glyma.03G147900
Glyma.10G256500 Glyma.01G094500 Glyma.17G063300 Glyma.01G111200 Glyma.01G087200 Glyma.08G110500 Glyma.09G166900 Glyma.11G145200 Glyma.06G017800 Glyma.06G205000 Glyma.05G057200 Glyma.17G188000 Glyma.15G276800 Glyma.12G022100 Glyma.17G030000 Glyma.04G193500 Glyma.17G139800 Glyma.14G054700 Glyma.08G039300 Glyma.08G209100 Glyma.17G200500 Glyma.12G123600 Glyma.05G191600 Glyma.02G191000 Glyma.04G172000
Glyma.18G128700 Glyma.18G098300 Glyma.06G053300 Glyma.11G027000 Glyma.08G204400 Glyma.02G187700 Glyma.13G325300 Glyma.18G192000 Glyma.10G143900 Glyma.01G066100 Glyma.08G158100 Glyma.02G130400 Glyma.06G285000 Glyma.04G090200 Glyma.14G149900 Glyma.18G221300 Glyma.12G091600 Glyma.05G194400 Glyma.14G048800 Glyma.08G190500 Glyma.19G172200 Glyma.15G250600 Glyma.11G203800 Glyma.18G287700 Glyma.06G279400
Glyma.19G073100 Glyma.08G148200 Glyma.03G037400 Glyma.19G088400 Glyma.07G272600 Glyma.12G133900 Glyma.16G004400 Glyma.07G232900 Glyma.19G087800 Glyma.19G165300 Glyma.05G225300 Glyma.09G152900 Glyma.10G043700 Glyma.04G034200 Glyma.14G143800 Glyma.18G215500 Glyma.13G324600 Glyma.13G288400 Glyma.06G022700 Glyma.03G037900 Glyma.01G233700 Glyma.18G273100 Glyma.15G109200 Glyma.09G256800 Glyma.09G015800
Glyma.07G042900 Glyma.17G255000 Glyma.06G288000 Glyma.11G063500 Glyma.10G092000 Glyma.05G016000 Glyma.02G138900 Glyma.17G128300 Glyma.02G259000 Glyma.18G083000 Glyma.08G269800 Glyma.07G131500 Glyma.11G032700 Glyma.04G067500 Glyma.18G277300 Glyma.19G076500 Glyma.16G112300 Glyma.10G051700 Glyma.02G307800 Glyma.09G075200 Glyma.15G143300 Glyma.13G231200 Glyma.13G331000 Glyma.01G187700 Glyma.17G244400
Glyma.11G017900 Glyma.16G061200 Glyma.03G114800 Glyma.13G046400 Glyma.18G281700 Glyma.18G032600 Glyma.09G061100 Glyma.15G152900 Glyma.16G202300 Glyma.18G086300 Glyma.18G298200 Glyma.06G218400 Glyma.18G095600 Glyma.09G182000 Glyma.02G096900 Glyma.04G177200 Glyma.20G130700 Glyma.12G077500 Glyma.06G131600 Glyma.19G207100 Glyma.06G294000 Glyma.10G270200 Glyma.02G204100 Glyma.03G116900 Glyma.02G116300
Glyma.06G179300 Glyma.20G019400 Glyma.12G198000 Glyma.20G111000 Glyma.06G226200 Glyma.20G109600 Glyma.03G046500 Glyma.12G035800 Glyma.11G035800 Glyma.02G041300 Glyma.18G285800 Glyma.18G286100 Glyma.06G029200 Glyma.11G039800 Glyma.07G151400 Glyma.02G228800 Glyma.16G135800 Glyma.10G291200 Glyma.14G109300 Glyma.U029700 Glyma.14G221900 Glyma.09G077300 Glyma.03G060200 Glyma.06G228800 Glyma.11G124900
Glyma.18G109900 Glyma.18G115000 Glyma.13G302600 Glyma.U001700 Glyma.05G144900 Glyma.14G048400 Glyma.13G337200 Glyma.07G102200 Glyma.08G214500 Glyma.02G097000 Glyma.10G064900 Glyma.17G039100 Glyma.09G057600 Glyma.20G037300 Glyma.03G050500 Glyma.16G195200 Glyma.15G029500 Glyma.18G235100 Glyma.06G093000 Glyma.04G137000 Glyma.18G149100 Glyma.10G138800 Glyma.03G087900 Glyma.16G056400 Glyma.18G188000
Glyma.18G138600 Glyma.12G017100 Glyma.02G134700 Glyma.14G014900 Glyma.08G218000 Glyma.10G040400 Glyma.13G012500 Glyma.05G072800 Glyma.08G019700 Glyma.18G014800 Glyma.20G098400 Glyma.03G034800 Glyma.08G005000 Glyma.13G223000 Glyma.14G189300 Glyma.13G169200 Glyma.15G106000 Glyma.10G036200 Glyma.11G012700 Glyma.09G224700 Glyma.02G221000 Glyma.11G234000 Glyma.03G055600 Glyma.14G111700 Glyma.12G085000
Glyma.05G157600 Glyma.02G209300 Glyma.11G207600 Glyma.16G083900 Glyma.04G205200 Glyma.U044800 Glyma.14G163300 Glyma.11G036700 Glyma.05G030600 Glyma.18G291400 Glyma.15G079400 Glyma.09G234000 Glyma.07G111300 Glyma.17G088500 Glyma.18G201300 Glyma.14G126500 Glyma.15G093500 Glyma.03G126100 Glyma.10G023400 Glyma.20G087300 Glyma.19G131000 Glyma.10G203600 Glyma.07G208300 Glyma.13G164500 Glyma.19G015300
Glyma.02G283200 Glyma.17G089200 Glyma.02G125500 Glyma.11G043600 Glyma.09G121900 Glyma.07G081900 Glyma.20G052900 Glyma.01G134200 Glyma.09G239300 Glyma.08G287800 Glyma.05G004600 Glyma.02G050400 Glyma.18G299100 Glyma.03G046600 Glyma.07G157200 Glyma.07G153400 Glyma.17G262600 Glyma.16G031700 Glyma.08G075300 Glyma.08G161400 Glyma.05G225600 Glyma.20G246500 Glyma.12G078800 Glyma.01G219200 Glyma.01G089300
Glyma.16G203200 Glyma.13G102000 Glyma.20G109700 Glyma.20G113900 Glyma.16G126900 Glyma.02G045800 Glyma.06G280900 Glyma.02G114500 Glyma.18G143600 Glyma.08G317800 Glyma.04G081400 Glyma.14G109700 Glyma.18G144400 Glyma.03G209800 Glyma.12G217800 Glyma.16G105700 Glyma.15G024800 Glyma.01G109100 Glyma.14G217500 Glyma.15G243300 Glyma.08G110400 Glyma.20G076600 Glyma.15G193000 Glyma.20G241600 Glyma.17G262500
Glyma.02G151700 Glyma.09G230800 Glyma.06G114000 Glyma.02G178100 Glyma.16G217000 Glyma.11G129900 Glyma.17G171300 Glyma.08G244900 Glyma.13G153600 Glyma.19G188000 Glyma.11G178600 Glyma.03G097100 Glyma.20G102600 Glyma.19G068100 Glyma.01G002400 Glyma.08G296300 Glyma.06G087300 Glyma.20G179500 Glyma.07G127000 Glyma.03G075200 Glyma.02G047400 Glyma.09G153000 Glyma.08G018100 Glyma.08G130600 Glyma.05G181500
Glyma.03G037700 Glyma.11G148700 Glyma.03G102100 Glyma.02G145200 Glyma.06G217900 Glyma.08G210700 Glyma.07G090400 Glyma.15G120800 Glyma.05G021600 Glyma.07G108000 Glyma.03G146400 Glyma.08G138400 Glyma.06G258400 Glyma.05G058100 Glyma.01G013800 Glyma.17G132100 Glyma.16G166300 Glyma.04G058900 Glyma.15G008800 Glyma.02G210400 Glyma.12G154800 Glyma.10G109200 Glyma.01G097700 Glyma.11G105100 Glyma.18G157300
Glyma.13G224400 Glyma.05G099500 Glyma.06G002300 Glyma.U000700 Glyma.19G076200 Glyma.14G048300 Glyma.13G028800 Glyma.18G097400 Glyma.17G100900 Glyma.13G023700 Glyma.20G084400 Glyma.18G139600 Glyma.08G254500 Glyma.09G258000 Glyma.16G178700 Glyma.03G115100 Glyma.19G068200 Glyma.08G328100 Glyma.18G055800 Glyma.07G095900 Glyma.07G148700 Glyma.15G204900 Glyma.07G006900 Glyma.12G122200 Glyma.03G043500
Glyma.18G235500 Glyma.17G116600 Glyma.02G243700 Glyma.20G105100 Glyma.03G056500 Glyma.16G114900 Glyma.03G052800 Glyma.11G078700 Glyma.12G191900 Glyma.01G088400 Glyma.05G063200 Glyma.20G249100 Glyma.18G062800 Glyma.13G095900 Glyma.19G165700 Glyma.11G078800 Glyma.13G372700 Glyma.16G128100 Glyma.04G020200 Glyma.15G024300 Glyma.18G180300 Glyma.18G279300 Glyma.04G153700 Glyma.04G109900

Regulon: Glyma.17G031600 targets
